# Cell cycle organisation > germline development

Organism: Tripterygium wilfordii
Source: MapMan bin assignment (PLAZA 5.0)

Cell cycle organisation > germline development > male germ cell division (13):
- TWI09G1266
- TWI23G1012
- TWI31G0140
- TWI31G0364
- TWI38G1190
- TWI38G1362
- TWI38G1729
- TWI38G1984
- TWI53G2049
- TWI59G1069
- TWI75G1586
- TWI77G0956
- TWI79G0030

Cell cycle organisation > germline development > gamete fusion (7):
- TWI79G1743
- TWI75G1603
- TWI15G0275
- TWI79G1366
- TWI09G0094
- TWI60G0213
- TWI79G0839

Cell cycle organisation > germline development > embryogenesis (7):
TWI74G0189, TWI09G1649, TWI74G0481, TWI53G1449, TWI53G0956, TWI36G1000, TWI79G0675

Identifier: 13.7
Parent bin: Cell cycle organisation
Child terms with annotated genes: Cell cycle organisation > germline development > male germ cell division (13); Cell cycle organisation > germline development > gamete fusion (7); Cell cycle organisation > germline development > embryogenesis (7)
